A KEGG organism pathway
Organism: Biomaibacter acetigenes (Prokaryotes > Bacteria > Clostridia > Biomaibacter)
Genes are placed on KEGG's reference pathway by orthology. The organism may not use every step.
Only part of this genome's gene assignments is listed here.

Genes
* D2962_07680: polyribonucleotide nucleotidyltransferase [K00962; EC 2.7.7.8]
* ruvC (D2962_09180): crossover junction endodeoxyribonuclease RuvC [K01159; EC 3.1.21.10]
* dnaB (D2962_17140): replicative DNA helicase [K02314; EC 5.6.2.3]
* D2962_06415: DNA primase [K02316; EC 2.7.7.101]
* D2962_00855: DNA polymerase III subunit alpha [K02337; EC 2.7.7.7]
* dnaN (D2962_00010): DNA polymerase III subunit beta [K02338; EC 2.7.7.7]
* holA (D2962_06250): DNA polymerase III subunit delta [K02340; EC 2.7.7.7]
* D2962_00130: hypothetical protein [K02341; EC 2.7.7.7]
* dnaX (D2962_16300): DNA polymerase III subunit gamma/tau [K02343; EC 2.7.7.7]
* ssb (D2962_17165): single-strand DNA-binding protein [K03111]
* ruvB (D2962_09170): Holliday junction branch migration DNA helicase RuvB [K03551; EC 5.6.2.4]
* recA (D2962_07760): recombination protein RecA [K03553]
* D2962_13640: ATP-dependent RecD-like DNA helicase [K03581; EC 3.1.11.5]
* recO (D2962_06385): DNA repair protein RecO (recombination protein O) [K03584]
* recF (D2962_00020): DNA replication and repair protein RecF [K03629]
* recG (D2962_07055): ATP-dependent DNA helicase RecG [K03655; EC 5.6.2.4]
* pcrA (D2962_03895): DNA helicase PcrA [K03657; EC 5.6.2.4]
* priA (D2962_06995): primosomal protein N' [K04066; EC 5.6.2.4]
* recR (D2962_16290): recombination protein RecR [K06187]
* recJ (D2962_09090): single-stranded-DNA-specific exonuclease [K07462; EC 3.1.-.-]

This pathway is Homologous recombination - Biomaibacter acetigenes.
KEGG pathway bacg03440
Class: Genetic Information Processing > Replication and repair

Homologous recombination (HR) is essential for the accurate repair of DNA double-strand breaks (DSBs), potentially lethal lesions. HR takes place in the late S-G2 phase of the cell cycle and involves the generation of a single-stranded region of DNA, followed by strand invasion, formation of a Holliday junction, DNA synthesis using the intact strand as a template, branch migration and resolution. It is investigated that RecA/Rad51 family proteins play a central role. The breast cancer susceptibility protein Brca2 and the RecQ helicase BLM (Bloom syndrome mutated) are tumor suppressors that maintain genome integrity, at least in part, through HR.
